Organism: Herbidospora galbida. Proteins placed by automatic annotation (unreviewed entries).

Other members. Genes: FDA94_22860 (A0A4U3MEB7)

Pathway: methylamine degradation (one-carbon metabolism) in Herbidospora galbida.
